Methane metabolism - Serpentinimonas maccroryi
KEGG pathway cbab00680
Organism: Serpentinimonas maccroryi (Prokaryotes > Bacteria > Betaproteobacteria > Serpentinimonas)
The steps and any description are KEGG's general ones. This genome's genes are matched to them by orthology.
Class: Metabolism > Energy metabolism

Serine biosynthesis, glycerate-3P => serine (module M00020, complete in this genome):
Step 1: 3-Phospho-D-glycerate => 3-Phosphonooxypyruvate. 3-Phospho-D-glycerate + NAD+ <=> 3-Phosphonooxypyruvate + NADH + H+ (R01513, EC 1.1.1.95). Catalysed by D-3-phosphoglycerate dehydrogenase / 2-oxoglutarate reductase: SMCB_1375.
Step 2: 3-Phosphonooxypyruvate => O-Phospho-L-serine. O-Phospho-L-serine + 2-Oxoglutarate <=> 3-Phosphonooxypyruvate + L-Glutamate (R04173, EC 2.6.1.52). Catalysed by phosphoserine aminotransferase: SMCB_0731.
Step 3: O-Phospho-L-serine => L-Serine. O-Phospho-L-serine + H2O <=> L-Serine + Orthophosphate (R00582, EC 3.1.3.3). Catalysed by phosphoserine phosphatase: SMCB_0410.

Formaldehyde assimilation, serine pathway (module M00346, partly present):
Step 1: Glycine => L-Serine. 5,10-Methylenetetrahydrofolate + Glycine + H2O <=> Tetrahydrofolate + L-Serine (R00945, EC 2.1.2.1). Catalysed by glycine hydroxymethyltransferase: glyA (SMCB_1480).
Step 2: L-Serine => Hydroxypyruvate. Reaction R00588. No gene is listed for this step.
Step 3: Hydroxypyruvate => D-Glycerate. Reaction R01388. No gene is listed for this step.
Step 4: D-Glycerate => 2-Phospho-D-glycerate. D-Glycerate + ATP <=> 2-Phospho-D-glycerate + ADP (R08572, EC 2.7.1.165). Catalysed by glycerate 2-kinase: SMCB_0154.
Step 5: 2-Phospho-D-glycerate <=> Phosphoenolpyruvate. 2-Phospho-D-glycerate <=> Phosphoenolpyruvate + H2O (R00658, EC 4.2.1.11). Catalysed by enolase 1/2/3: eno (SMCB_1436).
Step 6: Phosphoenolpyruvate => Oxaloacetate. Orthophosphate + Oxaloacetate <=> H2O + Phosphoenolpyruvate + CO2 (R00345, EC 4.1.1.31). Catalysed by phosphoenolpyruvate carboxylase: SMCB_1044.
Step 7: Oxaloacetate => (S)-Malate. (S)-Malate + NAD+ <=> Oxaloacetate + NADH + H+ (R00342, EC 1.1.1.37). Catalysed by malate dehydrogenase: SMCB_1635.
Step 8: (S)-Malate => L-Malyl-CoA. Reaction R01256. No gene is listed for this step.
Step 9: L-Malyl-CoA => Glyoxylate. L-Malyl-CoA <=> Acetyl-CoA + Glyoxylate (R00473, EC 4.1.3.24). Catalysed by malyl-CoA/(S)-citramalyl-CoA lyase: SMCB_1586.
Step 10: Glyoxylate => Glycine. Reaction R00588. No gene is listed for this step.

Formaldehyde assimilation, xylulose monophosphate pathway (module M00344, partly present):
Step 1: Formaldehyde => Glycerone. Reaction R01440. No gene is listed for this step.
Step 2: Glycerone => Glycerone phosphate. Reaction R01011. No gene is listed for this step.
Step 3: Glycerone phosphate <=> D-Fructose 1,6-bisphosphate. D-Fructose 1,6-bisphosphate <=> Glycerone phosphate + D-Glyceraldehyde 3-phosphate (R01068, EC 4.1.2.13). Catalysed by fructose-bisphosphate aldolase, class II: fbaA-2 (SMCB_2344).
Step 4: D-Fructose 1,6-bisphosphate => D-Fructose 6-phosphate. D-Fructose 1,6-bisphosphate + H2O <=> D-Fructose 6-phosphate + Orthophosphate (R00762, EC 3.1.3.11). Catalysed by fructose-1,6-bisphosphatase I / sedoheptulose-1,7-bisphosphatase: SMCB_2338; fructose-1,6-bisphosphatase I: fbp1 (SMCB_1052).

Further reactions:
- Acetate <=> Acetyl phosphate. ATP + Acetate <=> ADP + Acetyl phosphate (R00315, EC 2.7.2.1). Catalysed by acetate kinase: SMCB_2234.
- Acetyl phosphate <=> Acetyl-CoA. Acetyl-CoA + Orthophosphate <=> CoA + Acetyl phosphate (R00230, EC 2.3.1.8). Catalysed by phosphate acetyltransferase: SMCB_2368, SMCB_2238.
- Acetate <=> Acetyl-CoA. ATP + Acetate + CoA <=> AMP + Diphosphate + Acetyl-CoA (R00235, EC 6.2.1.1). Catalysed by acetyl-CoA synthetase: SMCB_1048, acs (SMCB_1063).
- (2R)-3-Sulfolactate => 3-Sulfopyruvate. (2R)-3-Sulfolactate + NAD+ <=> 3-Sulfopyruvate + NADH + H+ (R07136, EC 1.1.1.37). Catalysed by malate dehydrogenase: SMCB_1635.
- D-Fructose 6-phosphate => D-Fructose 1,6-bisphosphate. ATP + D-Fructose 6-phosphate <=> ADP + D-Fructose 1,6-bisphosphate (R00756, EC 2.7.1.11). Catalysed by ATP-dependent phosphofructokinase / diphosphate-dependent phosphofructokinase: SMCB_2271.
- L-Serine => 5,10-Methylenetetrahydromethanopterin. L-Serine + 5,6,7,8-Tetrahydromethanopterin <=> 5,10-Methylenetetrahydromethanopterin + Glycine + H2O (R09099, EC 2.1.2.1). Catalysed by glycine hydroxymethyltransferase: glyA.
- 2-Phospho-D-glycerate <=> 3-Phospho-D-glycerate (R01518, EC 5.4.2.11). Catalysed by 2,3-bisphosphoglycerate-dependent phosphoglycerate mutase: gpmA (SMCB_1231); 2,3-bisphosphoglycerate-dependent phosphoglycerate mutase: SMCB_1725.
- Formate => CO2. Formate + NAD+ <=> H+ + CO2 + NADH (R00519, EC 1.17.1.9). Catalysed by formate dehydrogenase major subunit: SMCB_0100; formate dehydrogenase iron-sulfur subunit: SMCB_0102; formate dehydrogenase subunit delta: SMCB_0099; formate dehydrogenase subunit gamma: SMCB_0103.
- Pyruvate => Phosphoenolpyruvate. ATP + Pyruvate + H2O <=> AMP + Phosphoenolpyruvate + Orthophosphate (R00199, EC 2.7.9.2). Catalysed by pyruvate, water dikinase: ppsA (SMCB_0340).

Modules complete in this genome:
- Serine biosynthesis, glycerate-3P => serine (M00020)
